3,4-dihydroxybenzoate biosynthesis in Cognatiyoonia sediminum

Class: Aromatic compound metabolism. Proteins placed by automatic annotation (unreviewed entries).

Sub-pathway: 3,4-dihydroxybenzoate from 3-dehydroquinate
Step 2 of 2: 3-dehydroshikimate dehydratase (EC 4.2.1.118). Genes: SAMN05444003_3300 (A0A1M5TA86)
  3-dehydroshikimate = 3,4-dihydroxybenzoate + H2O [RHEA:24848]
